[Acidovorax] ebreus LS1

Carbohydrate-active enzymes of this genome, by CAZy family (locus or protein name [GenBank protein]).
Taxonomy ID: 721785
Lineage: cellular organisms; Bacteria; Pseudomonadati; Pseudomonadota; Betaproteobacteria; Burkholderiales; Comamonadaceae; Diaphorobacter; [Acidovorax] ebreus
Glycoside Hydrolases (GH) in 16 proteins; GlycosylTransferases (GT) in 23 proteins; Carbohydrate Esterases (CE) in 3 proteins; Carbohydrate-Binding Modules (CBM) in 4 proteins

GH3
  MRB47_06190 (NagZ) [UOB06695.1]
GH15
  MRB47_17855 [UOB05239.1]
GH23
  MRB47_19840 [UOB07597.1]
  MRB47_16400 [UOB04962.1]
  MRB47_17820 [UOB05232.1]
  MRB47_06475 [UOB06752.1]
  MRB47_08915 [UOB07205.1]
GH23+CBM50
  MRB47_14030 [UOB04541.1]
GH73
  MRB47_03395 (FlgJ) [UOB06173.1]
GH102
  MRB47_18705 [UOB05392.1]
GH103
  MRB47_09935 [UOB03787.1]
  MRB47_08020 (MltB) [UOB07039.1]
GH135
  MRB47_16645 [UOB05009.1]
GH166+CE21
  MRB47_16610 [UOB05002.1]
GHnc
  MRB47_10650 [UOB03922.1]
  MRB47_09200 (MltG) [UOB07258.1]
GT2
  MRB47_01050 [UOB05734.1]
  MRB47_02630 [UOB07366.1]
  MRB47_17630 (fragment) [UOB05195.1]
GT4
  MRB47_06275 [UOB06712.1]
  MRB47_16635 (PelF) [UOB05007.1]
  MRB47_06290 [UOB06715.1]
  MRB47_17650 [UOB05199.1]
  MRB47_01060 [UOB05736.1]
GT19
  MRB47_14660 (LpxB) [UOB04655.1]
GT20
  MRB47_17860 (OtsA) [UOB05240.1]
GT28
  MRB47_04240 (MurG) [UOB06328.1]
  MRB47_15090 [UOB04729.1]
GT30
  MRB47_10970 [UOB03980.1]
GT51
  MRB47_04305 (MtgA) [UOB06341.1]
  MRB47_16835 [UOB05042.1]
  MRB47_11430 [UOB04065.1]
  MRB47_06000 (PbpC) [UOB06661.1]
GT83
  MRB47_02625 [UOB06030.1]
GT104
  MRB47_07755 (EarP) [UOB06990.1]
GT119
  MRB47_04235 (FtsW) [UOB06327.1]
  MRB47_04370 (RodA) [UOB06353.1]
GT121
  MRB47_01055 [UOB05735.1]
GTnc
  MRB47_17635 [UOB05196.1]
CE4
  MRB47_15585 (PuuE) [UOB04813.1]
CE11
  MRB47_04275 (LpxC) [UOB06335.1]
CBM50
  MRB47_18905 [UOB05426.1]
  MRB47_15355 [UOB04771.1]
  MRB47_17700 (LysM) [UOB05208.1]